Organism: Staphylococcus saprophyticus subsp. saprophyticus ATCC 15305 = NCTC 7292. Proteins placed by automatic annotation (unreviewed entries).

Other members. Genes: SSP2122 (Q49VE3), SSP2120 (Q49VE5)

Pathway: isopentenyl diphosphate biosynthesis via mevalonate pathway (isoprenoid biosynthesis) in Staphylococcus saprophyticus subsp. saprophyticus ATCC 15305 = NCTC 7292.
